RNA biosynthesis > organelle machinery > RNA polymerase activities
Erigeron canadensis, MapMan bin assignment (PLAZA 5.0)

Identifier: 15.6.1
Parent bin: RNA biosynthesis > organelle machinery
Child terms with annotated genes: RNA biosynthesis > organelle machinery > RNA polymerase activities > nuclear-encoded organellar RNA polymerase (NEP) (3); RNA biosynthesis > organelle machinery > RNA polymerase activities > plastid-encoded RNA polymerase (PEP) complex (28)

RNA biosynthesis > organelle machinery > RNA polymerase activities > nuclear-encoded organellar RNA polymerase (NEP) (3):
- ECA232G4010
- ECA233G0091
- ECA234G2552

RNA biosynthesis > organelle machinery > RNA polymerase activities > plastid-encoded RNA polymerase (PEP) complex (28):
ECA232G4565, ECA236G3303, ECA246G2370, ECA248G1499, ECA248G1356, ECA247G2281, ECA246G1403, ECA233G2351, ECA238G3436, ECA238G0072, ECA236G3447, ECA238G3638, ECA246G1540, ECA054G0005, ECA169G0008, ECA240G2609, ECA233G2169, ECA246G1500, ECA247G3302, ECA248G2426, ECA236G5076, ECA232G4291, ECA246G4947, ECA054G0003, ECA238G2328,
ECA233G2042, ECA246G4085, ECA169G0009
